Pantoea ananatis Lstri
======================

Carbohydrate-active enzymes of this genome, by CAZy family (locus or protein name [GenBank protein]).
Taxonomy ID: 553
Lineage: cellular organisms; Bacteria; Pseudomonadati; Pseudomonadota; Gammaproteobacteria; Enterobacterales; Erwiniaceae; Pantoea
Glycoside Hydrolases (GH) in 55 proteins; GlycosylTransferases (GT) in 49 proteins; Polysaccharide Lyases (PL) in 1 proteins; Carbohydrate Esterases (CE) in 3 proteins; Carbohydrate-Binding Modules (CBM) in 8 proteins

GH1 (6): IAQ00_17135 [USL57379.1]; IAQ00_14340 [USL56883.1]; IAQ00_13520 [USL56735.1]; IAQ00_00140 [USL58264.1]; IAQ00_04925 [USL59124.1]; IAQ00_22035 [USL60573.1]
GH2 (2): IAQ00_13285 (UidA) [USL56696.1]; IAQ00_20660 [USL58009.1]
GH3 (3): IAQ00_15305 (BglX) [USL57054.1]; IAQ00_11600 [USL56394.1]; IAQ00_14035 (NagZ) [USL56828.1]
GH4 (2): IAQ00_10425 [USL60111.1]; IAQ00_04685 [USL60271.1]
GH8 (1): IAQ00_21775 [USL58199.1]
GH10 (1): IAQ00_20445 [USL57967.1]
GH13 (3): IAQ00_12545 (TreY) [USL56563.1]; IAQ00_09535 (AmyA) [USL59953.1]; IAQ00_01805 [USL60242.1]
GH15 (2): IAQ00_15340 [USL57061.1]; IAQ00_22845 [USL60497.1]
GH20 (1): IAQ00_19510 [USL57797.1]
GH23 (4): IAQ00_18595 (SltY) [USL57647.1]; IAQ00_13815 (EmtA) [USL56789.1]; IAQ00_04665 (MltC) [USL59076.1]; IAQ00_06190 (MltF) [USL59352.1]
GH23+CBM50+CBM50 (1): IAQ00_17695 (MltD) [USL57478.1]
GH24 (4): IAQ00_17390 [USL57421.1]; IAQ00_13615 [USL56751.1]; IAQ00_03220 [USL58828.1]; IAQ00_09935 [USL60325.1]
GH28 (2): IAQ00_16155 [USL57205.1]; IAQ00_20695 [USL58016.1]
GH31 (2): IAQ00_02805 [USL58750.1]; IAQ00_03925 [USL58960.1]
GH32 (1): IAQ00_20640 [USL58005.1]
GH33 (1): IAQ00_23040 [USL60531.1]
GH37 (2): IAQ00_13775 (TreA) [USL56781.1]; IAQ00_04580 [USL60270.1]
GH38 (1): IAQ00_09245 (MngB) [USL59901.1]
GH43 (1): IAQ00_18150 [USL57561.1]
GH51 (1): IAQ00_07865 [USL59658.1]
GH73 (2): IAQ00_14160 (FlgJ) [USL56850.1]; IAQ00_09015 (TssI) [USL59870.1]
GH77 (2): IAQ00_11795 (MalQ) [USL56428.1]; IAQ00_01780 (MalQ) [USL58563.1]
GH102 (1): IAQ00_05120 (MltA) [USL59158.1]
GH103 (1): IAQ00_05420 (MltB) [USL59215.1]
GH186 (3): IAQ00_14325 [USL60377.1]; IAQ00_07740 [USL59634.1]; IAQ00_02910 [USL58770.1]
GHnc (1): IAQ00_14085 (YceG) [USL56836.1]
GT1 (2): IAQ00_18080 [USL57549.1]; IAQ00_22335 [USL60631.1]
GT2 (11): IAQ00_00695 [USL58366.1]; IAQ00_20410 [USL57960.1]; IAQ00_14665 [USL56937.1]; IAQ00_21795 (BcsA) [USL58203.1]; IAQ00_00715 [USL58370.1]; IAQ00_14320 (MdoH) [USL56880.1]; IAQ00_20420 [USL57962.1]; IAQ00_08270 [USL59734.1]; IAQ00_22925 (ArnC) [USL60513.1]; IAQ00_08275 [USL59735.1]; IAQ00_08325 [USL59745.1]
GT2+GT2 (1): IAQ00_09575 [USL59958.1]
GT4 (5): IAQ00_00730 [USL58372.1]; IAQ00_00705 [USL58368.1]; IAQ00_00745 [USL58374.1]; IAQ00_08295 (WcaL) [USL59739.1]; IAQ00_08280 [USL59736.1]
GT5 (1): IAQ00_01740 (GlgA) [USL58556.1]
GT8 (1): IAQ00_08545 [USL59786.1]
GT9 (4): IAQ00_00740 [USL58373.1]; IAQ00_00710 (RfaQ) [USL58369.1]; IAQ00_00760 (RfaF) [USL58377.1]; IAQ00_00755 (RfaC) [USL58376.1]
GT19 (1): IAQ00_17820 (LpxB) [USL57498.1]
GT20 (2): IAQ00_13200 [USL56680.1]; IAQ00_10150 (OtsA) [USL60059.1]
GT26 (1): IAQ00_21645 (RffM) [USL58176.1]
GT28 (1): IAQ00_18250 (MurG) [USL57581.1]
GT30 (1): IAQ00_00700 (WaaA) [USL58367.1]
GT35 (3): IAQ00_01745 (GlgP) [USL58557.1]; IAQ00_11790 (MalP) [USL56427.1]; IAQ00_01775 (MalP) [USL58562.1]
GT51 (4): IAQ00_01865 (MrcA) [USL58579.1]; IAQ00_19790 (MtgA) [USL57847.1]; IAQ00_17975 (MrcB) [USL57529.1]; IAQ00_06295 (PbpC) [USL59373.1]
GT56 (1): IAQ00_21655 [USL58178.1]
GT81 (1): IAQ00_09380 [USL59924.1]
GT83 (1): IAQ00_22910 (ArnT) [USL60510.1]
GT112 (2): IAQ00_04220 [USL60264.1]; IAQ00_04410 [USL59035.1]
GT119 (2): IAQ00_15965 (MrdB) [USL60394.1]; IAQ00_18255 (FtsW) [USL57582.1]
GT120 (1): IAQ00_21650 (WzyE) [USL58177.1]
GT121 (1): IAQ00_00750 [USL58375.1]
GT122 (1): IAQ00_08265 [USL59733.1]
GTnc (1): IAQ00_11570 [USL56388.1]
PL38 (1): IAQ00_17910 [USL57516.1]
CE4 (1): IAQ00_17650 (PuuE) [USL57470.1]
CE9 (1): IAQ00_15820 (NagA) [USL57148.1]
CE11 (1): IAQ00_18220 (LpxC) [USL57575.1]
CBM48+GH13 (4): IAQ00_12550 (GlgX) [USL56564.1]; IAQ00_01725 (GlgB) [USL58553.1]; IAQ00_01730 (GlgX) [USL58554.1]; IAQ00_12540 (TreZ) [USL56562.1]
CBM50 (2): IAQ00_05395 (NlpD) [USL59211.1]; IAQ00_10335 (MepM) [USL60094.1]
CBM50+CBM50 (1): IAQ00_02575 (AmiB) [USL58708.1]